Ubiquinone biosynthesis in Hydrocarboniclastica marina soil36-7

Genome GCF_004851605.1 (Gammaproteobacteria); 7 of 9 orthologous groups present.

- UbiC, Chorismate lyase (COG3161; EC 4.1.3.40): soil367_RS15935 (WP_136550031.1, 205 aa)
- UbiA, 4-hydroxybenzoate polyprenyltransferase (COG0382; EC 2.5.1.39): soil367_RS15940 (WP_136550032.1, 293 aa)
- UbiD, 3-polyprenyl-4-hydroxybenzoate decarboxylase catalytic subunit (COG0043; EC 4.1.1.98): soil367_RS16225 (WP_136550082.1, 489 aa)
- UbiX, 3-polyprenyl-4-hydroxybenzoate decarboxylase partner subunit (COG0163; EC 2.5.1.129): soil367_RS04130 (WP_246065518.1, 215 aa)
- UbiH, 2-polyprenyl-6-methoxyphenol hydroxylase (COG0654; EC 1.14.13.240): soil367_RS13985 (WP_136549679.1, 423 aa), soil367_RS13990 (WP_136549680.1, 429 aa), soil367_RS15990 (WP_136550042.1, 457 aa)
- AarF, Probable protein kinase of UbiI (COG0661): soil367_RS00060 (WP_136545735.1, 455 aa), soil367_RS04105 (WP_246065516.1, 427 aa), soil367_RS12265 (WP_136549367.1, 437 aa), soil367_RS13910 (WP_136549665.1, 557 aa)
- UbiG, 2-polyprenyl-6-hydroxyphenol methylase (COG2227; EC 2.1.1.222): soil367_RS00690 (WP_136545943.1, 357 aa), soil367_RS03365 (WP_136546890.1, 341 aa), soil367_RS04990 (WP_136547521.1, 219 aa), soil367_RS06020 (WP_136547891.1, 394 aa), soil367_RS06110 (WP_136547927.1, 239 aa)
Not found in this genome: COQ7 (COG2941), COQ4 (COG5031)
